Coenzyme metabolism > tetrahydrofolate metabolism > pterin biosynthesis > dihydroneopterin aldolase
Chlamydomonas reinhardtii, MapMan bin assignment (PLAZA 5.0)

Identifier: 7.5.2.3
Parent bin: Coenzyme metabolism > tetrahydrofolate metabolism > pterin biosynthesis

Genes assigned to this bin (1):
- CHLRE_02g097450v5 (uncharacterized protein)
